L-leucine biosynthesis in Neurospora tetrasperma FGSC 2508

Class: Amino-acid biosynthesis. Proteins placed by automatic annotation (unreviewed entries).

Sub-pathway: L-leucine from 3-methyl-2-oxobutanoate
Step 2 of 4: 3-isopropylmalate dehydratase (EC 4.2.1.33). Genes: NEUTE1DRAFT_60808 (F8MG88)
  (2R,3S)-3-isopropylmalate = (2S)-2-isopropylmalate [RHEA:32287]
Step 3 of 4: 3-isopropylmalate dehydrogenase (EC 1.1.1.85). Genes: NEUTE1DRAFT_62699 (F8MLS1)
  (2R,3S)-3-isopropylmalate + NAD(+) = 4-methyl-2-oxopentanoate + CO2 + NADH [RHEA:32271]
